Pathway: Homologous recombination - Aristaeella hokkaidonensis
KEGG pathway ahc03440
Organism: Aristaeella hokkaidonensis (Prokaryotes > Bacteria > Clostridia > Aristaeella)
The steps and any description are KEGG's general ones. This genome's genes are matched to them by orthology.
Only part of this genome's gene assignments is listed here.
Class: Genetic Information Processing > Replication and repair

Genes
* JYE49_05060: polyribonucleotide nucleotidyltransferase [K00962; EC 2.7.7.8]
* ruvC (JYE49_13240): crossover junction endodeoxyribonuclease RuvC [K01159; EC 3.1.21.10]
* dnaB (JYE49_02460): replicative DNA helicase [K02314; EC 5.6.2.3]
* JYE49_03575: DNA primase [K02316; EC 2.7.7.101]
* polA (JYE49_12405): DNA polymerase I [K02335; EC 2.7.7.7]
* JYE49_02150: DNA polymerase III subunit alpha [K02337; EC 2.7.7.7]
* dnaN (JYE49_12420): DNA polymerase III subunit beta [K02338; EC 2.7.7.7]
* holA (JYE49_03825): DNA polymerase III subunit delta [K02340; EC 2.7.7.7]
* holB (JYE49_04495): DNA polymerase III subunit delta' [K02341; EC 2.7.7.7]
* dnaX (JYE49_04290): DNA polymerase III subunit gamma/tau [K02343; EC 2.7.7.7]
* JYE49_11670: single-stranded DNA-binding protein [K03111]
* JYE49_06495: DNA topoisomerase III [K03169; EC 5.6.2.1]
* ruvA (JYE49_13235): Holliday junction branch migration protein RuvA [K03550]
* ruvB (JYE49_13230): Holliday junction branch migration DNA helicase RuvB [K03551; EC 5.6.2.4]
* recA (JYE49_11780): recombinase RecA [K03553]
* JYE49_04375: regulatory protein RecX [K03565]
* JYE49_12945: ATP-dependent RecD-like DNA helicase [K03581; EC 3.1.11.5]
* recO (JYE49_11760): DNA repair protein RecO [K03584]
* recF (JYE49_12425): DNA replication/repair protein RecF [K03629]
* recN (JYE49_04365): DNA repair protein RecN [K03631]
* recG (JYE49_04605): ATP-dependent DNA helicase RecG [K03655; EC 5.6.2.4]
* JYE49_04180: UvrD-helicase domain-containing protein [K03657; EC 5.6.2.4]
* JYE49_06910: UvrD-helicase domain-containing protein [K03657; EC 5.6.2.4]
* JYE49_14355: PolC-type DNA polymerase III [K03763; EC 2.7.7.7]
* priA (JYE49_04070): primosomal protein N' [K04066; EC 5.6.2.4]
* recR (JYE49_07585): recombination protein RecR [K06187]
* recJ (JYE49_13105): single-stranded-DNA-specific exonuclease RecJ [K07462; EC 3.1.-.-]
* JYE49_12430: UvrD-helicase domain-containing protein [K16898; EC 5.6.2.4, 3.1.-.-]
* JYE49_07710: PD-(D/E)XK nuclease family protein [K16899; EC 5.6.2.4, 3.1.-.-]
